One subsystem of AGORA2 Bacillus firmus DS1, a genome-scale metabolic model of Bacillus firmus DS1, version 2.01: 17 reactions and 28 genes.

1. ATP phosphoribosyltransferase, EC 2.4.2.17
   ATP + 5-Phospho-alpha-D-ribose 1-diphosphate => Diphosphate + 1-(5-Phosphoribosyl)-ATP  (cytosol)
   Genes: g.209412.CDS.1026 or (g.209412.CDS.1294 and unknown gene)

2. phosphoribosyl-ATP pyrophosphatase, EC 3.6.1.31
   H2O + 1-(5-Phosphoribosyl)-ATP => H+ + Diphosphate + 1-(5-Phosphoribosyl)-AMP  (cytosol)
   Genes: g.209412.CDS.1543 and g.209412.CDS.1543

3. phosphoribosyl-AMP cyclohydrolase, EC 3.5.4.19
   H2O + 1-(5-Phosphoribosyl)-AMP => 1-(5-Phosphoribosyl)-5-[(5-phosphoribosylamino)methylideneamino]imidazole-4-carboxamide  (cytosol)
   Genes: g.209412.CDS.1543 and g.209412.CDS.1543

4. 1-(5-phosphoribosyl)-5-[(5-phosphoribosylamino)methylideneamino)imidazole-4-carboxamide isomerase, EC 5.3.1.16
   1-(5-Phosphoribosyl)-5-[(5-phosphoribosylamino)methylideneamino]imidazole-4-carboxamide <=> 5-[(5-phospho-1-deoxyribulos-1-ylamino)methylideneamino]-1-(5-phosphoribosyl)imidazole-4-carboxamide  (cytosol)
   Genes: g.209412.CDS.1243

5. Imidazole-glycerol-3-phosphate synthase, EC 2.4.2.-
   L-glutamine + 5-[(5-phospho-1-deoxyribulos-1-ylamino)methylideneamino]-1-(5-phosphoribosyl)imidazole-4-carboxamide => 5-Amino-1-(5-Phospho-D-ribosyl)imidazole-4-carboxamide + D-erythro-1-(Imidazol-4-yl)glycerol 3-phosphate + L-glutamate + H+  (cytosol)
   Genes: g.209412.CDS.1706 and g.209412.CDS.1122

6. imidazoleglycerol-phosphate dehydratase, EC 4.2.1.19
   D-erythro-1-(Imidazol-4-yl)glycerol 3-phosphate => H2O + 3-(Imidazol-4-yl)-2-oxopropyl phosphate  (cytosol)
   Genes: g.209412.CDS.1597

7. Histidinol-phosphate aminotransferase (EC 2.6.1.9)
   2-Oxoglutarate + L-Histidinol phosphate <=> L-glutamate + 3-(Imidazol-4-yl)-2-oxopropyl phosphate  (cytosol)
   Genes: (g.209412.CDS.4062 or g.209412.CDS.2828) and (g.209412.CDS.4062 or g.209412.CDS.2828)

8. histidinol-phosphatase, EC 3.1.3.15
   H2O + L-Histidinol phosphate => L-Histidinol + phosphate  (cytosol)
   Genes: g.209412.CDS.2174 or g.209412.CDS.2080

9. histidinol dehydrogenase, EC 1.1.1.23
   H2O + L-Histidinol + 2 NAD+ => 3 H+ + L-histidine + 2 NADH  (cytosol)
   Genes: g.209412.CDS.1281 or g.209412.CDS.1135

10. Histidase, EC 4.3.1.3
   L-histidine => Ammonium + Urocanate  (cytosol)
   Genes: g.209412.CDS.3991 or g.209412.CDS.582

11. Urocanase, EC 4.2.1.49
   H2O + Urocanate => 4-Imidazolone-5-propanoate  (cytosol)
   Genes: g.209412.CDS.2994 or g.209412.CDS.1089

12. Imidazolonepropionase, EC 3.5.2.7
   4-Imidazolone-5-propanoate + H2O => N-Formimidoyl-L-glutamate + H+  (cytosol)
   Genes: g.209412.CDS.3885 or g.209412.CDS.4622

13. formimidoylglutamase, EC 3.5.3.8
   N-Formimidoyl-L-glutamate + H2O + H+ => Formamide + L-glutamate  (cytosol)
   Genes: g.209412.CDS.3158 or g.209412.CDS.5237

14. L-histidinol:NAD+ oxidoreductase
   L-Histidinol + NAD+ <=> H+ + L-Histidinal + NADH  (cytosol)
   Genes: (g.209412.CDS.1135 or g.209412.CDS.1281) or (g.209412.CDS.1281 or g.209412.CDS.1135)

15. L-histidinal:NAD+ oxidoreductase
   H2O + L-Histidinal + NAD+ => 2 H+ + L-histidine + NADH  (cytosol)
   Genes: (g.209412.CDS.1135 or g.209412.CDS.1281) or (g.209412.CDS.1281 or g.209412.CDS.1135)

16. Imidazole Acetaldeyde Dehydrogenase, EC 1.2.1.3
   H2O + imidazole-4-acetaldehyde + NAD+ => 2 H+ + imidazol-4-ylacetate + NADH  (cytosol)
   Genes: g.209412.CDS.897 or g.209412.CDS.2131 or g.209412.CDS.3628 or g.209412.CDS.2291 or g.209412.CDS.2941

17. iad[c] amidohydrolase, EC 3.5.1.4
   H2O + Indole-3-acetamide => indole-3-acetate + Ammonium  (cytosol)
   Genes: g.209412.CDS.1199 or g.209412.CDS.3543

Genes: g.209412.CDS.1026, g.209412.CDS.1294, g.209412.CDS.3158, g.209412.CDS.5237, g.209412.CDS.3991, g.209412.CDS.582, g.209412.CDS.1281, g.209412.CDS.1135, g.209412.CDS.2174, g.209412.CDS.2080, g.209412.CDS.4062, g.209412.CDS.2828, g.209412.CDS.1706, g.209412.CDS.1122, g.209412.CDS.1597, g.209412.CDS.897, g.209412.CDS.2131, g.209412.CDS.3628, g.209412.CDS.2291, g.209412.CDS.2941, g.209412.CDS.1199, g.209412.CDS.3543, g.209412.CDS.3885, g.209412.CDS.4622, g.209412.CDS.1543, g.209412.CDS.1243, g.209412.CDS.2994, g.209412.CDS.1089

Subsystem: Histidine metabolism